EMBL GEMs Thermobacillus composti KWC4: Transport, Inner Membrane
Organism: Thermobacillus composti KWC4
80 reactions and 44 genes.
The model file names no subsystems; reactions are grouped by the subsystem or pathway that their identifiers have in BiGG, VMH, KEGG or MetaCyc, so a group may be only a fragment of its pathway.

1. 1,2 diacylglycerol transport via flipping (periplasm to cytoplasm, n-C14:0)
   1,2-Diacyl-sn-glycerol (ditetradecanoyl, n-C14:0) [periplasm] -> 1,2-Diacyl-sn-glycerol (ditetradecanoyl, n-C14:0) [cytosol]

2. 1,2 diacylglycerol transport via flipping (periplasm to cytoplasm, n-C16:1)
   1,2-Diacyl-sn-glycerol (dihexadec-9-enoyl, n-C16:1) [periplasm] -> 1,2-Diacyl-sn-glycerol (dihexadec-9-enoyl, n-C16:1) [cytosol]

3. 2-Acyl-sn-glycero-3-phosphoethanolamine (n-C12:0) transporter via facilitated diffusion (periplasm)
   2-Acyl-sn-glycero-3-phosphoethanolamine (n-C12:0) [periplasm] -> 2-Acyl-sn-glycero-3-phosphoethanolamine (n-C12:0) [cytosol]

4. 2-Acyl-sn-glycero-3-phosphoethanolamine (n-C14:0) transporter via facilitated diffusion (periplasm)
   2-Acyl-sn-glycero-3-phosphoethanolamine (n-C14:0) [periplasm] -> 2-Acyl-sn-glycero-3-phosphoethanolamine (n-C14:0) [cytosol]

5. 2-Acyl-sn-glycero-3-phosphoethanolamine (n-C14:1) transporter via facilitated diffusion (periplasm)
   2-Acyl-sn-glycero-3-phosphoethanolamine (n-C14:1) [periplasm] -> 2-Acyl-sn-glycero-3-phosphoethanolamine (n-C14:1) [cytosol]

6. 2-Acyl-sn-glycero-3-phosphoethanolamine (n-C16:0) transporter via facilitated diffusion (periplasm)
   2-Acyl-sn-glycero-3-phosphoethanolamine (n-C16:0) [periplasm] -> 2-Acyl-sn-glycero-3-phosphoethanolamine (n-C16:0) [cytosol]

7. 2-Acyl-sn-glycero-3-phosphoethanolamine (n-C18:0) transporter via facilitated diffusion (periplasm)
   2-Acyl-sn-glycero-3-phosphoethanolamine (n-C18:0) [periplasm] -> 2-Acyl-sn-glycero-3-phosphoethanolamine (n-C18:0) [cytosol]

8. 2-Acyl-sn-glycero-3-phosphoethanolamine (n-C18:1) transporter via facilitated diffusion (periplasm)
   2-Acyl-sn-glycero-3-phosphoethanolamine (n-C18:1) [periplasm] -> 2-Acyl-sn-glycero-3-phosphoethanolamine (n-C18:1) [cytosol]

9. 2-Acyl-sn-glycero-3-phosphoglycerol (n-C12:0) transporter via facilitated diffusion (periplasm)
   2-Acyl-sn-glycero-3-phosphoglycerol (n-C12:0) [periplasm] -> 2-Acyl-sn-glycero-3-phosphoglycerol (n-C12:0) [cytosol]

10. 2-Acyl-sn-glycero-3-phosphoglycerol (n-C14:0) transporter via facilitated diffusion (periplasm)
   2-Acyl-sn-glycero-3-phosphoglycerol (n-C14:0) [periplasm] -> 2-Acyl-sn-glycero-3-phosphoglycerol (n-C14:0) [cytosol]

11. 2-Acyl-sn-glycero-3-phosphoglycerol (n-C16:1) transporter via facilitated diffusion (periplasm)
   2-Acyl-sn-glycero-3-phosphoglycerol (n-C16:1) [periplasm] -> 2-Acyl-sn-glycero-3-phosphoglycerol (n-C16:1) [cytosol]

12. 2-Acyl-sn-glycero-3-phosphoglycerol (n-C18:1) transporter via facilitated diffusion (periplasm)
   2-Acyl-sn-glycero-3-phosphoglycerol (n-C18:1) [periplasm] -> 2-Acyl-sn-glycero-3-phosphoglycerol (n-C18:1) [cytosol]

13. 4 hydroxyphenylacetate transport in via proton symport periplasm
   H+ [periplasm] + 4-Hydroxyphenylacetate [periplasm] -> H+ [cytosol] + 4-Hydroxyphenylacetate [cytosol]
   Genes: WP_015256651.1

14. N-Acetyl-D-glucosamine transport via PEP:Pyr PTS  (periplasm)
   Phosphoenolpyruvate [cytosol] + N-Acetyl-D-glucosamine [periplasm] -> N-Acetyl-D-glucosamine 6-phosphate [cytosol] + Pyruvate [cytosol]
   Genes: WP_015255086.1 and WP_015255087.1 and WP_015256257.1

15. Adenine transport via proton symport (reversible) (periplasm)
   Adenine [periplasm] + H+ [periplasm] <-> Adenine [cytosol] + H+ [cytosol]
   Genes: WP_015255931.1

16. Butanol transport via proton symport (periplasm)
   H+ [periplasm] + Butanol [periplasm] <-> H+ [cytosol] + Butanol [cytosol]

17. Butanesulfonate transport via ABC system (periplasm)
   ATP [cytosol] + H2O [cytosol] + Butanesulfonate [periplasm] -> ADP [cytosol] + Butanesulfonate [cytosol] + H+ [cytosol] + Phosphate [cytosol]
   Genes: WP_015255020.1 and WP_015256213.1 and WP_052835834.1

18. Benzoate transport in via proton symport (periplasm)
   H+ [periplasm] + Benzoate [periplasm] -> H+ [cytosol] + Benzoate [cytosol]
   Genes: WP_015255596.1

19. Cellobiose transport via PEPPyr PTS
   Phosphoenolpyruvate [cytosol] + Cellobiose [extracellular space] -> Pyruvate [cytosol] + 6pgg c [cytosol]

20. CO2 transporter via diffusion (periplasm)
   CO2 [periplasm] <-> CO2 [cytosol]
   Genes: none (spontaneous)

21. Chromate transport via ABC system (periplasm)
   ATP [cytosol] + H2O [cytosol] + Chromate [periplasm] -> ADP [cytosol] + H+ [cytosol] + Phosphate [cytosol] + Chromate [cytosol]
   Genes: WP_015255562.1 and WP_015255563.1 and WP_015255564.1 and WP_015255565.1

22. D-alanine transport in via proton symport (periplasm)
   D-Alanine [periplasm] + H+ [periplasm] -> D-Alanine [cytosol] + H+ [cytosol]

23. Ethanesulfonate transport via ABC system (periplasm)
   ATP [cytosol] + H2O [cytosol] + Ethanesulfonate [periplasm] -> ADP [cytosol] + Ethanesulfonate [cytosol] + H+ [cytosol] + Phosphate [cytosol]
   Genes: (WP_015255020.1 and WP_015255021.1 and WP_052835834.1) or (WP_015255020.1 and WP_015256213.1 and WP_052835834.1)

24. Ethanol reversible transport via diffusion (periplasm)
   Ethanol [periplasm] <-> Ethanol [cytosol]
   Genes: none (spontaneous)

25. Fatty-acid--CoA ligase (isovalerate transport via vectoral Co-A coupling)
   ATP [cytosol] + CoA [cytosol] + H+ [periplasm] + 3-Methylbutanoic acid [periplasm] -> AMP [cytosol] + H+ [cytosol] + Diphosphate [cytosol] + Isovaleryl-CoA [cytosol]

26. Iron (II) transport via ABC system (GTP) (periplasm)
   GTP [cytosol] + H2O [cytosol] + Fe2+ [periplasm] -> Fe2+ [cytosol] + GDP [cytosol] + H+ [cytosol] + Phosphate [cytosol]
   Genes: WP_015254635.1

27. Iron (III) transport via ABC system (GTP) (periplasm)
   GTP [cytosol] + H2O [cytosol] + Fe3+ [periplasm] -> Fe3+ [cytosol] + GDP [cytosol] + H+ [cytosol] + Phosphate [cytosol]
   Genes: WP_015254635.1

28. Enterochelin transport2 via ABC system periplasm
   ATP [cytosol] + Enterochelin [cytosol] + H2O [cytosol] -> ADP [cytosol] + H+ [cytosol] + Phosphate [cytosol] + Enterochelin [periplasm]
   Genes: WP_015256083.1

29. D-fructose transport via PEP:Pyr PTS (periplasm)
   Phosphoenolpyruvate [cytosol] + D-Fructose [periplasm] -> D-Fructose 1-phosphate [cytosol] + Pyruvate [cytosol]

30. Sn-glycerol-3-phosphoglycerol transport via ABC system (periplasm)
   ATP [cytosol] + H2O [cytosol] + Glycerophosphoglycerol [periplasm] -> ADP [cytosol] + Glycerophosphoglycerol [cytosol] + H+ [cytosol] + Phosphate [cytosol]

31. D-galactose transport via ABC system (periplasm), EC 3.6.3.17
   ATP [cytosol] + H2O [cytosol] + D-Galactose [periplasm] -> ADP [cytosol] + D-Galactose [cytosol] + H+ [cytosol] + Phosphate [cytosol]
   Genes: WP_015253085.1 and WP_015253086.1 and WP_015253087.1 and WP_041854014.1

32. D-galacturonate transport via proton symport, reversible (periplasm)
   D-Galacturonate [periplasm] + H+ [periplasm] <-> D-Galacturonate [cytosol] + H+ [cytosol]
   Genes: WP_015255644.1

33. D-glucose transport via ABC system (periplasm), EC 3.6.3.17
   ATP [cytosol] + H2O [cytosol] + D-Glucose [periplasm] -> ADP [cytosol] + D-Glucose [cytosol] + H+ [cytosol] + Phosphate [cytosol]
   Genes: WP_015253935.1 and WP_015254207.1 and WP_015254208.1 and WP_041853723.1

34. D-glucuronate transport via proton symport, reversible (periplasm)
   D-Glucuronate [periplasm] + H+ [periplasm] <-> D-Glucuronate [cytosol] + H+ [cytosol]
   Genes: WP_015255644.1

35. Glycerol transport via channel (periplasm)
   Glycerol [cytosol] <-> Glycerol [periplasm]
   Genes: none (spontaneous)

36. H2O transport via diffusion (periplasm)
   H2O [periplasm] <-> H2O [cytosol]
   Genes: none (spontaneous)

37. Hydrogen transport diffusion (periplasm)
   H2 [periplasm] <-> H2 [cytosol]
   Genes: none (spontaneous)

38. Hypoxanthine transport (periplasm)
   Hypoxanthine [periplasm] <-> Hypoxanthine [cytosol]

39. Isethionate transport via ABC system (periplasm)
   ATP [cytosol] + H2O [cytosol] + Isethionic acid [periplasm] -> ADP [cytosol] + H+ [cytosol] + Isethionic acid [cytosol] + Phosphate [cytosol]
   Genes: (WP_015255020.1 and WP_015255021.1 and WP_052835834.1) or (WP_015255020.1 and WP_015256213.1 and WP_052835834.1)

40. Lactose transport via proton aniport (periplasm)
   Lactose [cytosol] + H+ [periplasm] -> H+ [cytosol] + Lactose [periplasm]
   Genes: WP_015253137.1

41. L-leucine transport via ABC system (periplasm)
   ATP [cytosol] + H2O [cytosol] + L-Leucine [periplasm] -> ADP [cytosol] + H+ [cytosol] + L-Leucine [cytosol] + Phosphate [cytosol]
   Genes: WP_015255121.1 and WP_015255626.1 and WP_015256445.1 and WP_052835906.1

42. L-Lyxose transport via proton symport (periplasm)
   H+ [periplasm] + L-Lyxose [periplasm] -> H+ [cytosol] + L-Lyxose [cytosol]

43. Methanol reversible transport via diffusion (periplasm)
   Methanol [periplasm] <-> Methanol [cytosol]
   Genes: none (spontaneous)

44. Methanesulfonate transport via ABC system (periplasm)
   ATP [cytosol] + H2O [cytosol] + Methanesulfonate [periplasm] -> ADP [cytosol] + H+ [cytosol] + Methanesulfonate [cytosol] + Phosphate [cytosol]
   Genes: (WP_015255020.1 and WP_015255021.1 and WP_052835834.1) or (WP_015255020.1 and WP_015256213.1 and WP_052835834.1)

45. Nitrate transport in via proton symport (periplasm)
   H+ [periplasm] + Nitrate [periplasm] -> H+ [cytosol] + Nitrate [cytosol]

46. Phosphatidate transport via ABC system (n-C14:0, periplasm)
   ATP [cytosol] + H2O [cytosol] + 1,2-ditetradecanoyl-sn-glycerol 3-phosphate [cytosol] -> ADP [cytosol] + H+ [cytosol] + Phosphate [cytosol] + 1,2-ditetradecanoyl-sn-glycerol 3-phosphate [periplasm]
   Genes: WP_015256583.1

47. Phosphatidate transport via ABC system (n-C16:1, periplasm)
   ATP [cytosol] + H2O [cytosol] + 1,2-dihexadec-9-enoyl-sn-glycerol 3-phosphate [cytosol] -> ADP [cytosol] + H+ [cytosol] + Phosphate [cytosol] + 1,2-dihexadec-9-enoyl-sn-glycerol 3-phosphate [periplasm]
   Genes: WP_015256583.1

48. Phenylacetic acid transport via sodium symport MSF
   Sodium [periplasm] + Phenylacetic acid [periplasm] <-> Sodium [cytosol] + Phenylacetic acid [cytosol]

49. Phosphatidylethanolamine transport via ABC system (n-C12:0, periplasm)
   ATP [cytosol] + H2O [cytosol] + Phosphatidylethanolamine (didodecanoyl, n-C12:0) [cytosol] -> ADP [cytosol] + H+ [cytosol] + Phosphate [cytosol] + Phosphatidylethanolamine (didodecanoyl, n-C12:0) [periplasm]
   Genes: WP_015256583.1

50. Phosphatidylethanolamine transport via ABC system (n-C14:0, periplasm)
   ATP [cytosol] + H2O [cytosol] + Phosphatidylethanolamine (ditetradecanoyl, n-C14:0) [cytosol] -> ADP [cytosol] + H+ [cytosol] + Phosphate [cytosol] + Phosphatidylethanolamine (ditetradecanoyl, n-C14:0) [periplasm]
   Genes: WP_015256583.1

51. Phosphatidylethanolamine transport via ABC system (n-C14:1, periplasm)
   ATP [cytosol] + H2O [cytosol] + Phosphatidylethanolamine (ditetradec-7-enoyl, n-C14:1) [cytosol] -> ADP [cytosol] + H+ [cytosol] + Phosphate [cytosol] + Phosphatidylethanolamine (ditetradec-7-enoyl, n-C14:1) [periplasm]
   Genes: WP_015256583.1

52. Phosphatidylethanolamine transport via ABC system (n-C16:0, periplasm)
   ATP [cytosol] + H2O [cytosol] + Phosphatidylethanolamine (dihexadecanoyl, n-C16:0) [cytosol] -> ADP [cytosol] + H+ [cytosol] + Phosphate [cytosol] + Phosphatidylethanolamine (dihexadecanoyl, n-C16:0) [periplasm]
   Genes: WP_015256583.1

53. Phosphatidylethanolamine transport via ABC system (n-C18:0, periplasm)
   ATP [cytosol] + H2O [cytosol] + Phosphatidylethanolamine (dioctadecanoyl, n-C18:0) [cytosol] -> ADP [cytosol] + H+ [cytosol] + Phosphate [cytosol] + Phosphatidylethanolamine (dioctadecanoyl, n-C18:0) [periplasm]
   Genes: WP_015256583.1

54. Phosphatidylethanolamine transport via ABC system (n-C18:1, periplasm)
   ATP [cytosol] + H2O [cytosol] + Phosphatidylethanolamine (dioctadec-11-enoyl, n-C18:1) [cytosol] -> ADP [cytosol] + H+ [cytosol] + Phosphate [cytosol] + Phosphatidylethanolamine (dioctadec-11-enoyl, n-C18:1) [periplasm]
   Genes: WP_015256583.1

55. Phosphatidylglycerol transport via ABC system (n-C14:0, periplasm)
   ATP [cytosol] + H2O [cytosol] + Phosphatidylglycerol (ditetradecanoyl, n-C14:0) [cytosol] -> ADP [cytosol] + H+ [cytosol] + Phosphate [cytosol] + Phosphatidylglycerol (ditetradecanoyl, n-C14:0) [periplasm]
   Genes: WP_015256583.1

56. Phosphatidylglycerol transport via ABC system (n-C16:1, periplasm)
   ATP [cytosol] + H2O [cytosol] + Phosphatidylglycerol (dihexadec-9-enoyl, n-C16:1) [cytosol] -> ADP [cytosol] + H+ [cytosol] + Phosphate [cytosol] + Phosphatidylglycerol (dihexadec-9-enoyl, n-C16:1) [periplasm]
   Genes: WP_015256583.1

57. Phosphatidylglycerophosphate transport via ABC system (n-C12:0, periplasm)
   ATP [cytosol] + H2O [cytosol] + Phosphatidylglycerophosphate (didodecanoyl, n-C12:0) [cytosol] -> ADP [cytosol] + H+ [cytosol] + Phosphate [cytosol] + Phosphatidylglycerophosphate (didodecanoyl, n-C12:0) [periplasm]
   Genes: WP_015256583.1

58. Phosphatidylglycerophosphate transport via ABC system (n-C14:0, periplasm)
   ATP [cytosol] + H2O [cytosol] + Phosphatidylglycerophosphate (ditetradecanoyl, n-C14:0) [cytosol] -> ADP [cytosol] + H+ [cytosol] + Phosphate [cytosol] + Phosphatidylglycerophosphate (ditetradecanoyl, n-C14:0) [periplasm]
   Genes: WP_015256583.1

59. Phosphatidylglycerophosphate transport via ABC system (n-C16:0, periplasm)
   ATP [cytosol] + H2O [cytosol] + Phosphatidylglycerophosphate (dihexadecanoyl, n-C16:0) [cytosol] -> ADP [cytosol] + H+ [cytosol] + Phosphate [cytosol] + Phosphatidylglycerophosphate (dihexadecanoyl, n-C16:0) [periplasm]
   Genes: WP_015256583.1

60. Phosphatidylglycerophosphate transport via ABC system (n-C16:1, periplasm)
   ATP [cytosol] + H2O [cytosol] + Phosphatidylglycerophosphate (dihexadec-9-enoyl, n-C16:1) [cytosol] -> ADP [cytosol] + H+ [cytosol] + Phosphate [cytosol] + Phosphatidylglycerophosphate (dihexadec-9-enoyl, n-C16:1) [periplasm]
   Genes: WP_015256583.1

61. Phosphatidylglycerophosphate transport via ABC system (n-C18:1, periplasm)
   ATP [cytosol] + H2O [cytosol] + Phosphatidylglycerophosphate (dioctadec-11-enoyl, n-C18:1) [cytosol] -> ADP [cytosol] + H+ [cytosol] + Phosphate [cytosol] + Phosphatidylglycerophosphate (dioctadec-11-enoyl, n-C18:1) [periplasm]
   Genes: WP_015256583.1

62. H+/Propionate symporter (periplasm)
   H+ [periplasm] + Propionate (n-C3:0) [periplasm] -> H+ [cytosol] + Propionate (n-C3:0) [cytosol]

63. D-ribose transport via ABC system (periplasm), EC 3.6.3.17
   ATP [cytosol] + H2O [cytosol] + D-Ribose [periplasm] -> ADP [cytosol] + H+ [cytosol] + Phosphate [cytosol] + D-Ribose [cytosol]
   Genes: WP_041854512.1 or (WP_015253085.1 and WP_015253086.1 and WP_041854014.1) or (WP_015253085.1 and WP_015253086.1 and WP_015253087.1 and WP_041854014.1)

64. Salmochelin S4 transport via ABC system periplasm
   ATP [cytosol] + H2O [cytosol] + Salmochelin-S4 [cytosol] -> ADP [cytosol] + H+ [cytosol] + Phosphate [cytosol] + Salmochelin-S4 [periplasm]
   Genes: WP_015256083.1

65. Salicin transport via PEPPyr  periplasm
   Phosphoenolpyruvate [cytosol] + Salicin [periplasm] -> Pyruvate [cytosol] + Salicin 6-phosphate [cytosol]

66. Sulfite transport via ABC system (periplasm)
   ATP [cytosol] + H2O [cytosol] + Sulfite [periplasm] -> ADP [cytosol] + H+ [cytosol] + Phosphate [cytosol] + Sulfite [cytosol]
   Genes: WP_015255562.1 and WP_015255563.1 and WP_015255564.1 and WP_015255565.1

67. Sulfoacetate transport via ABC system (periplasm)
   ATP [cytosol] + H2O [cytosol] + Sulfoacetate [periplasm] -> ADP [cytosol] + H+ [cytosol] + Phosphate [cytosol] + Sulfoacetate [cytosol]
   Genes: WP_015255020.1 and WP_015256213.1 and WP_052835834.1

68. Taurine transport via ABC system (periplasm), EC 3.6.3.36
   ATP [cytosol] + H2O [cytosol] + Taurine [periplasm] -> ADP [cytosol] + H+ [cytosol] + Phosphate [cytosol] + Taurine [cytosol]
   Genes: WP_015255020.1 and WP_015255021.1 and WP_052835834.1

69. Uracil transport in via proton symport (periplasm)
   H+ [periplasm] + Uracil [periplasm] -> H+ [cytosol] + Uracil [cytosol]
   Genes: WP_015254549.1

70. D-xylose transport via ABC system (periplasm)
   ATP [cytosol] + H2O [cytosol] + D-Xylose [periplasm] -> ADP [cytosol] + H+ [cytosol] + Phosphate [cytosol] + D-Xylose [cytosol]
   Genes: WP_015253812.1 and WP_015253813.1 and WP_015253834.1

71. L-arabinose transport via proton symport (periplasm)
   L-Arabinose [periplasm] + H+ [periplasm] <-> L-Arabinose [cytosol] + H+ [cytosol]
   Genes: WP_015255596.1

72. L-arabinose transport via proton antiport (periplasm)
   L-Arabinose [cytosol] + H+ [periplasm] -> H+ [cytosol] + L-Arabinose [periplasm]
   Genes: WP_015253137.1

73. L-cysteine export via ABC system (cytoplasm to periplasm), EC 3.6.3.21
   ATP [cytosol] + L-Cysteine [cytosol] + H2O [cytosol] -> ADP [cytosol] + H+ [cytosol] + Phosphate [cytosol] + L-Cysteine [periplasm]
   Genes: WP_015253845.1 and WP_015255713.1

74. L-cysteine uptake via ABC system (periplasm), EC 3.6.3.21
   ATP [cytosol] + H2O [cytosol] + L-Cysteine [periplasm] -> ADP [cytosol] + L-Cysteine [cytosol] + H+ [cytosol] + Phosphate [cytosol]
   Genes: WP_015255299.1 and WP_015256310.1 and WP_015256311.1

75. D-arabinose transport via proton symport (periplasm)
   H+ [periplasm] + D Arabinose [periplasm] -> H+ [cytosol] + D Arabinose [cytosol]
   Genes: WP_015255596.1

76. D-arabinose transport via proton antiport (periplasm)
   H+ [periplasm] + D Arabinose [cytosol] -> H+ [cytosol] + D Arabinose [periplasm]
   Genes: WP_015253137.1 or WP_015255293.1

77. Glutathione export via ABC system (cytoplasm to periplasm)
   ATP [cytosol] + Reduced glutathione [cytosol] + H2O [cytosol] -> ADP [cytosol] + H+ [cytosol] + Phosphate [cytosol] + Reduced glutathione [periplasm]
   Genes: WP_015256670.1 or (WP_015253845.1 and WP_015255713.1)

78. Reduced glutathione via ABC system (periplasm)
   ATP [cytosol] + H2O [cytosol] + Reduced glutathione [periplasm] -> ADP [cytosol] + Reduced glutathione [cytosol] + H+ [cytosol] + Phosphate [cytosol]

79. Melibiose transport in via symport (periplasm)
   H+ [periplasm] + Melibiose [periplasm] -> H+ [cytosol] + Melibiose [cytosol]
   Genes: WP_015256335.1

80. Melibiose transport in via antiport (periplasm)
   Melibiose [cytosol] + H+ [periplasm] -> H+ [cytosol] + Melibiose [periplasm]
   Genes: WP_015253137.1

Genes: WP_015256651.1, WP_015255086.1, WP_015255087.1, WP_015256257.1, WP_015255931.1, WP_015255596.1, WP_015253137.1, WP_015255020.1, WP_015256213.1, WP_052835834.1, WP_015255562.1, WP_015255563.1, WP_015255564.1, WP_015255565.1, WP_015253845.1, WP_015255713.1, WP_015255299.1, WP_015256310.1, WP_015256311.1, WP_015255293.1, WP_015255021.1, WP_015254635.1, WP_015256083.1, WP_015253085.1, WP_015253086.1, WP_015253087.1, WP_041854014.1, WP_015255644.1, WP_015253935.1, WP_015254207.1, WP_015254208.1, WP_041853723.1, WP_015256670.1, WP_015255121.1, WP_015255626.1, WP_015256445.1, WP_052835906.1, WP_015256335.1, WP_015256583.1, WP_041854512.1, WP_015254549.1, WP_015253812.1, WP_015253813.1, WP_015253834.1